Organism: Tripterygium wilfordii
Source: MapMan bin assignment (PLAZA 5.0)

Genes assigned to this bin (4):
TWI53G0732 TWI38G0975 TWI39G0074 TWI73G0255

MapMan bin: Carbohydrate metabolism > trehalose metabolism > trehalose-6-phosphate synthase
Identifier: 3.3.1
Parent bin: Carbohydrate metabolism > trehalose metabolism
